GDP-D-rhamnose biosynthesis

Organism: Triticum turgidum
Source: Plant Reactome R-TTU-1119428

Inferred computationally, by protein orthology, from the curated rice pathway; names of forms and residue numbers follow that pathway's proteins.

Part of: Carbohydrate metabolism

Steps:

Reaction 1: GDP-mannose 4,6-dehydratase
Inputs: GDP-Man [cytosol]
Outputs: H2O [cytosol] + GDP-4-dehydro-6-deoxy-D-mannose [cytoplasm]
Enzyme or catalyst: GDP-mannose 4,6-dehydratase [Golgi membrane], GDP-mannose 4,6-dehydratase activity (EC 4.2.1.47)
Where:
  GDP-Man = GDP-alpha-D-mannose(2-)
  GDP-4-dehydro-6-deoxy-D-mannose = GDP-4-dehydro-6-deoxy-alpha-D-mannose
  GDP-mannose 4,6-dehydratase = any of TRITD5Av1G165980, Homologues of NAD dependent epimerase/dehydratase family domain containing protein (LOC_OS04G52730.1), Homologues of GDP-mannose 4,6 dehydratase 2 (LOC_OS06G04620.1), Homologues of UDP-glucuronate 4-epimerase (LOC_OS02G54890.1), Homologues of NAD dependent epimerase/dehydratase family protein (LOC_OS08G03570.1), Homologues of NAD dependent epimerase/dehydratase family domain containing protein (LOC_OS03G16980.1), TRITD4Bv1G135540, Homologues of NAD dependent epimerase/dehydratase family protein (LOC_OS06G08810.1), Homologues of UEL-1, Homologues of NAD dependent epimerase/dehydratase family domain containing protein (LOC_OS03G17000.1)
  Homologues of NAD dependent epimerase/dehydratase family domain containing protein (LOC_OS04G52730.1) = any of TRITD2Bv1G222100, TRITD2Av1G259410
  Homologues of GDP-mannose 4,6 dehydratase 2 (LOC_OS06G04620.1) = any of TRITD3Bv1G055010, TRITD4Av1G240030, TRITD7Av1G021530
  Homologues of UDP-glucuronate 4-epimerase (LOC_OS02G54890.1) = any of TRITD6Av1G208970, TRITD6Bv1G205220
  Homologues of NAD dependent epimerase/dehydratase family protein (LOC_OS08G03570.1) = any of TRITD7Av1G161680, TRITD7Bv1G119460
  Homologues of NAD dependent epimerase/dehydratase family domain containing protein (LOC_OS03G16980.1) = any of TRITD4Av1G045760, TRITD4Bv1G121120
  Homologues of NAD dependent epimerase/dehydratase family protein (LOC_OS06G08810.1) = any of TRITD7Bv1G021560, TRITD7Av1G047710
  Homologues of UEL-1 = any of TRITD5Bv1G161640, TRITD5Av1G170580
  Homologues of NAD dependent epimerase/dehydratase family domain containing protein (LOC_OS03G17000.1) = any of TRITD4Av1G045800, TRITD4Bv1G121180
Leads on, in another pathway, to: GDP-L-fucose synthase (in GDP-L-fucose biosynthesis I (from GDP-D-mannose))

Genes (19): TRITD2Av1G259410, TRITD2Bv1G222100, TRITD3Bv1G055010, TRITD4Av1G045760, TRITD4Av1G045800, TRITD4Av1G240030, TRITD4Bv1G121120, TRITD4Bv1G121180, TRITD4Bv1G135540, TRITD5Av1G165980, TRITD5Av1G170580, TRITD5Bv1G161640, TRITD6Av1G208970, TRITD6Bv1G205220, TRITD7Av1G021530, TRITD7Av1G047710, TRITD7Av1G161680, TRITD7Bv1G021560, TRITD7Bv1G119460